Pathway: Pentose and glucuronate interconversions - Poseidonibacter lekithochrous
KEGG pathway alk00040
Organism: Poseidonibacter lekithochrous (Prokaryotes > Bacteria > Campylobacterota > Poseidonibacter)
The steps and any description are KEGG's general ones. This genome's genes are matched to them by orthology.
Class: Metabolism > Carbohydrate metabolism

Reactions:
UDP-glucose <=> UDP-glucuronate. UDP-glucose + H2O + 2 NAD+ <=> UDP-glucuronate + 2 NADH + 2 H+ (R00286, EC 1.1.1.22). Catalysed by UDPglucose 6-dehydrogenase: ALEK_0971.
D-Glucose 1-phosphate => UDP-glucose. UTP + D-Glucose 1-phosphate <=> Diphosphate + UDP-glucose (R00289, EC 2.7.7.9). Catalysed by UTP--glucose-1-phosphate uridylyltransferase: galU (ALEK_0972); UTP---glucose-1-phosphate uridylyltransferase: ALEK_2349.
2,5-Dioxopentanoate => 2-Oxoglutarate. 2,5-Dioxopentanoate + NADP+ + H2O <=> 2-Oxoglutarate + NADPH + H+ (R00264, EC 1.2.1.26). Catalysed by 2,5-dioxopentanoate dehydrogenase: ALEK_0475.
2,5-Dioxopentanoate => 2-Oxoglutarate. 2,5-Dioxopentanoate + NAD+ + H2O <=> 2-Oxoglutarate + NADH + H+ (R11768, EC 1.2.1.-). Catalysed by alpha-ketoglutaric semialdehyde dehydrogenase: ALEK_0336.
D-Ribulose 5-phosphate <=> D-Xylulose 5-phosphate (R01529, EC 5.1.3.1). Catalysed by ribulose-phosphate 3-epimerase: rpe (ALEK_2481).
D-Ribulose 1-phosphate <=> Glycerone phosphate + Glycolaldehyde (R12696, EC 4.1.2.17). Catalysed by L-fuculose-phosphate aldolase: ALEK_2079.
